Organism: Beta vulgaris
Source: MapMan bin assignment (PLAZA 5.0)

Genes assigned to this bin (1):
- EL10Ac5g10525

MapMan bin: RNA processing > RNA modification > N6-threonylcarbamoylation > KEOPS/EKC threonylcarbamoyl-AMP synthase complex > component BUD32
Identifier: 16.5.2.2.2
Parent bin: RNA processing > RNA modification > N6-threonylcarbamoylation > KEOPS/EKC threonylcarbamoyl-AMP synthase complex
